MDP0000202657 targets
Malus domestica, PlantRegMap

Method: promoter scan with the factor's binding motif, no further support

Genes with the motif in their promoter (636):
MDP0000258905, MDP0000144142, MDP0000192434, MDP0000284537, MDP0000135570, MDP0000131279, MDP0000295241, MDP0000151939, MDP0000154820, MDP0000835917, MDP0000158995, MDP0000211095, MDP0000182136, MDP0000202740, MDP0000740574, MDP0000752143, MDP0000147688, MDP0000191077, MDP0000210604, MDP0000215198, MDP0000215747, MDP0000741181, MDP0000257937, MDP0000333204, MDP0000322190,
MDP0000311391, MDP0000242829, MDP0000263103, MDP0000452677, MDP0000849027, MDP0000800894, MDP0000211426, MDP0000303142, MDP0000788247, MDP0000426630, MDP0000809640, MDP0000680893, MDP0000679401, MDP0000478453, MDP0000171856, MDP0000885511, MDP0000372061, MDP0000303894, MDP0000319019, MDP0000136940, MDP0000454047, MDP0000622600, MDP0000283858, MDP0000572590, MDP0000161311,
MDP0000547163, MDP0000332832, MDP0000189315, MDP0000130412, MDP0000178268, MDP0000128497, MDP0000922391, MDP0000447589, MDP0000450178, MDP0000260910, MDP0000924018, MDP0000279093, MDP0000299445, MDP0000318588, MDP0000451696, MDP0000257200, MDP0000904060, MDP0000319790, MDP0000121476, MDP0000287919, MDP0000232031, MDP0000248327, MDP0000328026, MDP0000684859, MDP0000798198,
MDP0000255111, MDP0000309305, MDP0000288884, MDP0000233714, MDP0000278972, MDP0000121149, MDP0000165807, MDP0000155219, MDP0000125860, MDP0000398623, MDP0000235104, MDP0000087841, MDP0000197971, MDP0000181729, MDP0000234728, MDP0000495957, MDP0000244413, MDP0000301506, MDP0000276513, MDP0000653407, MDP0000287862, MDP0000041327, MDP0000256090, MDP0000663105, MDP0000480926,
MDP0000376014, MDP0000207280, MDP0000225609, MDP0000198531, MDP0000265155, MDP0000122536, MDP0000685087, MDP0000280679, MDP0000296545, MDP0000138172, MDP0000332114, MDP0000745145, MDP0000270582, MDP0000411365, MDP0000321414, MDP0000129698, MDP0000252067, MDP0000462139, MDP0000463259, MDP0000312014, MDP0000212976, MDP0000132059, MDP0000320172, MDP0000640726, MDP0000220106,
MDP0000574007, MDP0000225575, MDP0000549101, MDP0000199255, MDP0000260561, MDP0000307988, MDP0000227203, MDP0000664744, MDP0000225211, MDP0000283526, MDP0000168012, MDP0000309179, MDP0000549961, MDP0000415233, MDP0000273721, MDP0000338141, MDP0000754356, MDP0000300368, MDP0000208929, MDP0000160607, MDP0000155667, MDP0000492982, MDP0000252183, MDP0000193465, MDP0000231714,
MDP0000179389, MDP0000132692, MDP0000288906, MDP0000121023, MDP0000163575, MDP0000128743, MDP0000482160, MDP0000229344, MDP0000170638, MDP0000238184, MDP0000221511, MDP0000375895, MDP0000616949, MDP0000145452, MDP0000644109, MDP0000641583, MDP0000322402, MDP0000128372, MDP0000173807, MDP0000286961, MDP0000361268, MDP0000744552, MDP0000201796, MDP0000838621, MDP0000241336,
MDP0000234834, MDP0000364088, MDP0000265338, MDP0000167338, MDP0000188553, MDP0000224592, MDP0000715994, MDP0000579628, MDP0000273608, MDP0000775116, MDP0000941162, MDP0000232543, MDP0000280246, MDP0000185472, MDP0000263189, MDP0000484463, MDP0000175450, MDP0000187103, MDP0000134611, MDP0000374420, MDP0000124167, MDP0000306358, MDP0000199561, MDP0000147312, MDP0000587160,
MDP0000334769, MDP0000531557, MDP0000751788, MDP0000186821, MDP0000726778, MDP0000242051, MDP0000739776, MDP0000155345, MDP0000215788, MDP0000458912, MDP0000274400, MDP0000327796, MDP0000333605, MDP0000910032, MDP0000162215, MDP0000157260, MDP0000277912, MDP0000126654, MDP0000132529, MDP0000759650, MDP0000153581, MDP0000326360, MDP0000251419, MDP0000630439, MDP0000255327,
MDP0000668824, MDP0000652722, MDP0000318423, MDP0000279208, MDP0000262628, MDP0000216521, MDP0000295807, MDP0000812018, MDP0000281098, MDP0000203385, MDP0000468217, MDP0000216852, MDP0000135205, MDP0000563722, MDP0000668041, MDP0000272421, MDP0000266360, MDP0000399053, MDP0000727038, MDP0000402183, MDP0000127517, MDP0000214250, MDP0000747386, MDP0000163943, MDP0000001061,
MDP0000368178, MDP0000688316, MDP0000170822, MDP0000198653, MDP0000233508, MDP0000146863, MDP0000866956, MDP0000152278, MDP0000448625, MDP0000560307, MDP0000250286, MDP0000601809, MDP0000320448, MDP0000698082, MDP0000310251, MDP0000149680, MDP0000844941, MDP0000152045, MDP0000216517, MDP0000127739, MDP0000276738, MDP0000168681, MDP0000142818, MDP0000311929, MDP0000179098,
MDP0000666604, MDP0000158576, MDP0000177793, MDP0000293712, MDP0000123797, MDP0000182310, MDP0000233653, MDP0000345757, MDP0000251585, MDP0000271489, MDP0000184279, MDP0000135829, MDP0000122665, MDP0000192602, MDP0000308862, MDP0000269485, MDP0000733017, MDP0000827008, MDP0000182036, MDP0000219448, MDP0000836906, MDP0000269778, MDP0000208171, MDP0000750612, MDP0000151011,
MDP0000126968, MDP0000341745, MDP0000199257, MDP0000320055, MDP0000123565, MDP0000210735, MDP0000355657, MDP0000140075, MDP0000241359, MDP0000208351, MDP0000135185, MDP0000297456, MDP0000368774, MDP0000170005, MDP0000314952, MDP0000264728, MDP0000181169, MDP0000143956, MDP0000628094, MDP0000412799, MDP0000251953, MDP0000469617, MDP0000378517, MDP0000236500, MDP0000815242,
MDP0000385217, MDP0000134601, MDP0000290858, MDP0000198072, MDP0000154578, MDP0000318889, MDP0000516216, MDP0000132534, MDP0000123004, MDP0000188879, MDP0000259638, MDP0000242861, MDP0000340109, MDP0000873003, MDP0000520902, MDP0000236798, MDP0000336521, MDP0000931116, MDP0000278633, MDP0000183910, MDP0000222689, MDP0000320018, MDP0000880912, MDP0000161016, MDP0000525707,
MDP0000711760, MDP0000943446, MDP0000119852, MDP0000347678, MDP0000259922, MDP0000356405, MDP0000140400, MDP0000176819, MDP0000835643, MDP0000385168, MDP0000120844, MDP0000293925, MDP0000410264, MDP0000285955, MDP0000740877, MDP0000613960, MDP0000865714, MDP0000242123, MDP0000194889, MDP0000185424, MDP0000237723, MDP0000907735, MDP0000669801, MDP0000199386, MDP0000234867,
MDP0000131288, MDP0000253588, MDP0000188629, MDP0000280468, MDP0000779899, MDP0000227657, MDP0000773033, MDP0000696624, MDP0000222241, MDP0000175191, MDP0000282171, MDP0000795254, MDP0000294097, MDP0000180956, MDP0000129942, MDP0000271077, MDP0000896932, MDP0000170101, MDP0000668722, MDP0000170335, MDP0000184300, MDP0000552995, MDP0000849174, MDP0000235313, MDP0000161691,
MDP0000236932, MDP0000738991, MDP0000233407, MDP0000260928, MDP0000180439, MDP0000916920, MDP0000318035, MDP0000763255, MDP0000266895, MDP0000937401, MDP0000344153, MDP0000563899, MDP0000314786, MDP0000828287, MDP0000669850, MDP0000228735, MDP0000270684, MDP0000696910, MDP0000259221, MDP0000370937, MDP0000595142, MDP0000948085, MDP0000166147, MDP0000191994, MDP0000851964,
MDP0000181506, MDP0000302471, MDP0000206705, MDP0000189422, MDP0000297811, MDP0000205807, MDP0000281079, MDP0000285880, MDP0000712907, MDP0000292898, MDP0000515141, MDP0000232030, MDP0000900582, MDP0000682962, MDP0000177829, MDP0000480253, MDP0000828459, MDP0000152377, MDP0000225069, MDP0000324584, MDP0000469568, MDP0000296278, MDP0000838035, MDP0000228710, MDP0000562891,
MDP0000131027, MDP0000188101, MDP0000197462, MDP0000313480, MDP0000427071, MDP0000822558, MDP0000185239, MDP0000121756, MDP0000256303, MDP0000160664, MDP0000617609, MDP0000318769, MDP0000413935, MDP0000917143, MDP0000591886, MDP0000298042, MDP0000693765, MDP0000263659, MDP0000222759, MDP0000312626, MDP0000277011, MDP0000583070, MDP0000553241, MDP0000520325, MDP0000282499,
MDP0000260827, MDP0000120462, MDP0000174729, MDP0000504522, MDP0000128542, MDP0000857322, MDP0000183758, MDP0000129600, MDP0000186702, MDP0000307103, MDP0000515577, MDP0000295606, MDP0000251832, MDP0000205384, MDP0000404331, MDP0000318568, MDP0000355341, MDP0000183927, MDP0000423597, MDP0000173674, MDP0000914447, MDP0000700018, MDP0000222401, MDP0000305830, MDP0000421802,
MDP0000567118, MDP0000796573, MDP0000398639, MDP0000311798, MDP0000405002, MDP0000227189, MDP0000217662, MDP0000672178, MDP0000119550, MDP0000562874, MDP0000212724, MDP0000410000, MDP0000758825, MDP0000249252, MDP0000506346, MDP0000235869, MDP0000425292, MDP0000178522, MDP0000620420, MDP0000286293, MDP0000133570, MDP0000583574, MDP0000186627, MDP0000837435, MDP0000684655,
MDP0000206055, MDP0000339433, MDP0000554087, MDP0000766269, MDP0000202919, MDP0000227919, MDP0000899916, MDP0000155473, MDP0000628093, MDP0000278859, MDP0000247531, MDP0000308027, MDP0000137042, MDP0000855903, MDP0000726192, MDP0000892057, MDP0000269783, MDP0000167862, MDP0000294789, MDP0000135121, MDP0000648733, MDP0000693042, MDP0000148177, MDP0000304781, MDP0000155426,
MDP0000719296, MDP0000301687, MDP0000269861, MDP0000882683, MDP0000498039, MDP0000256514, MDP0000259723, MDP0000263276, MDP0000616964, MDP0000868372, MDP0000948307, MDP0000267218, MDP0000138612, MDP0000489044, MDP0000154204, MDP0000372663, MDP0000629569, MDP0000360549, MDP0000671427, MDP0000333884, MDP0000248514, MDP0000640923, MDP0000123979, MDP0000860098, MDP0000230536,
MDP0000217023, MDP0000196399, MDP0000314082, MDP0000145440, MDP0000274243, MDP0000287739, MDP0000288877, MDP0000728433, MDP0000498615, MDP0000249368, MDP0000164113, MDP0000616477, MDP0000136709, MDP0000675460, MDP0000186193, MDP0000480608, MDP0000916879, MDP0000322474, MDP0000295971, MDP0000423113, MDP0000125194, MDP0000307313, MDP0000672666, MDP0000737128, MDP0000250548,
MDP0000759587, MDP0000206906, MDP0000223932, MDP0000737010, MDP0000701552, MDP0000667501, MDP0000499527, MDP0000322696, MDP0000145885, MDP0000281939, MDP0000359437, MDP0000381514, MDP0000122917, MDP0000549793, MDP0000187493, MDP0000360222, MDP0000680806, MDP0000132167, MDP0000472001, MDP0000807347, MDP0000304480, MDP0000386726, MDP0000169228, MDP0000169085, MDP0000164379,
MDP0000181884, MDP0000220519, MDP0000418193, MDP0000928643, MDP0000662684, MDP0000907632, MDP0000299108, MDP0000561738, MDP0000732220, MDP0000257021, MDP0000385091
